Tetrahydrofolate interconversion in Trinickia soli

Class: One-carbon metabolism. Proteins placed by automatic annotation (unreviewed entries).

Member: glycine hydroxymethyltransferase (EC 2.1.2.1). Genes: glyA (C0Z19_13410, A0A2N7W4E3), glyA (C0Z19_05815, A0A2N7WCV4)
  (6R)-5,10-methylene-5,6,7,8-tetrahydrofolate + glycine + H2O = (6S)-5,6,7,8-tetrahydrofolate + L-serine [RHEA:15481]
Member: methylenetetrahydrofolate reductase (NADH) (EC 1.5.1.54); methylenetetrahydrofolate reductase [NAD(P)H] (EC 1.5.1.20). Genes: metF (C0Z19_09865, A0A2N7W771)
  (6S)-5-methyl-5,6,7,8-tetrahydrofolate + NAD(+) = (6R)-5,10-methylene-5,6,7,8-tetrahydrofolate + NADH + H(+) [RHEA:19821]
Member: methylenetetrahydrofolate dehydrogenase (NADP(+)) (EC 1.5.1.5); methenyltetrahydrofolate cyclohydrolase (EC 3.5.4.9). Genes: folD (C0Z19_25115, A0A2N7VIL1)
  (6R)-5,10-methylene-5,6,7,8-tetrahydrofolate + NADP(+) = (6R)-5,10-methenyltetrahydrofolate + NADPH [RHEA:22812]
  (6R)-5,10-methenyltetrahydrofolate + H2O = (6R)-10-formyltetrahydrofolate + H(+) [RHEA:23700]
